DUMP biosynthesis in Streptomyces shenzhenensis

Class: Pyrimidine metabolism. Proteins placed by automatic annotation (unreviewed entries).

Sub-pathway: dUMP from dCTP
Step 1 of 1: dCTP deaminase (dUMP-forming) (EC 3.5.4.30). Genes: dcd (CTZ28_22705, A0A3M0I5I7)
  dCTP + 2 H2O = dUMP + NH4(+) + diphosphate [RHEA:19205]

Sub-pathway: dUMP from dCTP (dUTP route)
Step 2 of 2: dUTP diphosphatase (EC 3.6.1.23). Genes: dut (CTZ28_27705, A0A3M0I9H6)
  dUTP + H2O = dUMP + diphosphate + H(+) [RHEA:10248]
